Selenocysteinyl-tRNA(Sec) biosynthesis in Acrocarpospora corrugata

Class: Aminoacyl-tRNA biosynthesis. Proteins placed by automatic annotation (unreviewed entries).

Sub-pathway: L-seryl-tRNA(Sec) from L-serine and tRNA(Sec)
Step 1 of 1: serine--tRNA ligase (EC 6.1.1.11). Genes: serS (Acor_72180, A0A5M3WA87)
  tRNA(Sec) + L-serine + ATP = L-seryl-tRNA(Sec) + AMP + diphosphate + H(+) [RHEA:42580]
  tRNA(Ser) + L-serine + ATP = L-seryl-tRNA(Ser) + AMP + diphosphate + H(+) [RHEA:12292]

Sub-pathway: selenocysteinyl-tRNA(Sec) from L-seryl-tRNA(Sec) (bacterial route)
Step 1 of 1: L-seryl-tRNA(Sec) selenium transferase (EC 2.9.1.1). Genes: selA (Acor_15930, A0A5M3VUF2)
  L-seryl-tRNA(Sec) + selenophosphate + H(+) = L-selenocysteinyl-tRNA(Sec) + phosphate [RHEA:22728]
